Protein lipoylation via endogenous pathway in Temnothorax curvispinosus

Class: Protein modification. Proteins placed by automatic annotation (unreviewed entries).

Sub-pathway: protein N(6)-(lipoyl)lysine from octanoyl-[acyl-carrier-protein]
Step 1 of 2: lipoyl(octanoyl) transferase (EC 2.3.1.181). Genes: LOC112467679 (A0A6J1RH64)
  octanoyl-[ACP] + L-lysyl-[protein] = N(6)-octanoyl-L-lysyl-[protein] + holo-[ACP] + H(+) [RHEA:17665]
Step 2 of 2: lipoyl synthase (EC 2.8.1.8). Genes: LOC112456789 (A0A6J1Q2Y9)
  [[Fe-S] cluster scaffold protein carrying a second [4Fe-4S](2+) cluster] + N(6)-octanoyl-L-lysyl-[protein] + 2 oxidized [2Fe-2S]-[ferredoxin] + 2 S-adenosyl-L-methionine + 4 H(+) = [[Fe-S] cluster scaffold protein] + N(6)-[(R)-dihydrolipoyl]-L-lysyl-[protein] + 4 Fe(3+) + 2 hydrogen sulfide + 2 5'-deoxyadenosine + 2 L-methionine + 2 reduced [2Fe-2S]-[ferredoxin] [RHEA:16585]
